A KEGG organism pathway
Organism: Marinobacter psychrophilus (Prokaryotes > Bacteria > other Gammaproteobacteria > Marinobacter)
Derived from the reference map by orthology, which does not show that the pathway is active here.

Reaction sequence 1:
1) D-Fructose 6-phosphate => D-Glucosamine 6-phosphate. L-Glutamine + D-Fructose 6-phosphate <=> L-Glutamate + D-Glucosamine 6-phosphate (R00768, EC 2.6.1.16). Catalysed by glutamine---fructose-6-phosphate transaminase (isomerizing): ABA45_18045.
2) D-Glucosamine 6-phosphate <=> alpha-D-Glucosamine 1-phosphate. alpha-D-Glucosamine 1-phosphate <=> D-Glucosamine 6-phosphate (R02060, EC 5.4.2.10). Catalysed by phosphoglucosamine mutase: glmM (ABA45_15825).
3) alpha-D-Glucosamine 1-phosphate => N-Acetyl-alpha-D-glucosamine 1-phosphate. Acetyl-CoA + alpha-D-Glucosamine 1-phosphate <=> CoA + N-Acetyl-alpha-D-glucosamine 1-phosphate (R05332, EC 2.3.1.157). Catalysed by bifunctional UDP-N-acetylglucosamine pyrophosphorylase / glucosamine-1-phosphate N-acetyltransferase: glmU (ABA45_18050).
4) N-Acetyl-alpha-D-glucosamine 1-phosphate => UDP-N-acetyl-alpha-D-glucosamine. UTP + N-Acetyl-alpha-D-glucosamine 1-phosphate <=> Diphosphate + UDP-N-acetyl-alpha-D-glucosamine (R00416, EC 2.7.7.23). Catalysed by bifunctional UDP-N-acetylglucosamine pyrophosphorylase / glucosamine-1-phosphate N-acetyltransferase: glmU.
5) UDP-N-acetyl-alpha-D-glucosamine => UDP-N-acetyl-3-(1-carboxyvinyl)-D-glucosamine. Phosphoenolpyruvate + UDP-N-acetyl-alpha-D-glucosamine <=> UDP-N-acetyl-3-(1-carboxyvinyl)-D-glucosamine + Orthophosphate (R00660, EC 2.5.1.7). Catalysed by UDP-N-acetylglucosamine 1-carboxyvinyltransferase: ABA45_12675.
6) UDP-N-acetyl-3-(1-carboxyvinyl)-D-glucosamine => UDP-N-acetylmuramate. UDP-N-acetylmuramate + NAD+ <=> UDP-N-acetyl-3-(1-carboxyvinyl)-D-glucosamine + NADH + H+ (R03191, EC 1.3.1.98). Catalysed by UDP-N-acetylmuramate dehydrogenase: ABA45_11030. Alternatively: UDP-N-acetylmuramate + NADP+ <=> UDP-N-acetyl-3-(1-carboxyvinyl)-D-glucosamine + NADPH + H+ (R03192, EC 1.3.1.98). Catalysed by UDP-N-acetylmuramate dehydrogenase: ABA45_11030.

Reaction sequence 2:
1) 1,6-Anhydro-N-acetyl-beta-muramate => N-Acetylmuramic acid 6-phosphate. ATP + 1,6-Anhydro-N-acetyl-beta-muramate + H2O <=> ADP + N-Acetylmuramic acid 6-phosphate (R12755, EC 2.7.1.170). Catalysed by anhydro-N-acetylmuramic acid kinase: ABA45_03065.
2) N-Acetylmuramic acid 6-phosphate => N-Acetylmuramate. N-Acetylmuramic acid 6-phosphate + H2O <=> N-Acetylmuramate + Orthophosphate (R11785, EC 3.1.3.105). Catalysed by N-acetyl-D-muramate 6-phosphate phosphatase: ABA45_06480.
3) N-Acetylmuramate => N-Acetylmuramic acid alpha-1-phosphate. N-Acetylmuramate + ATP <=> N-Acetylmuramic acid alpha-1-phosphate + ADP (R11024, EC 2.7.1.221). Catalysed by N-acetylmuramate 1-kinase: ABA45_16565.
4) N-Acetylmuramic acid alpha-1-phosphate => UDP-N-acetylmuramate. N-Acetylmuramic acid alpha-1-phosphate + UTP <=> UDP-N-acetylmuramate + Diphosphate (R11025, EC 2.7.7.99). Catalysed by N-acetyl-alpha-D-muramate 1-phosphate uridylyltransferase: ABA45_16570.

Reaction sequence 3:
1) UDP-glucose => UDP-glucuronate. UDP-glucose + H2O + 2 NAD+ <=> UDP-glucuronate + 2 NADH + 2 H+ (R00286, EC 1.1.1.22). Catalysed by UDPglucose 6-dehydrogenase: ABA45_10920.
2) UDP-glucuronate <=> UDP-D-galacturonate (R01385, EC 5.1.3.6). Catalysed by UDP-glucuronate 4-epimerase: ABA45_10795.

Reaction sequence 4 (genes listed for only part of it):
1) alpha-D-Glucose => alpha-D-Glucose 6-phosphate. Reaction R01786 or R02189. No gene is listed for this step.
2) alpha-D-Glucose 6-phosphate <=> D-Glucose 1-phosphate. D-Glucose 1-phosphate <=> alpha-D-Glucose 6-phosphate (R00959, EC 5.4.2.2). Catalysed by phosphomannomutase / phosphoglucomutase: ABA45_16685.
3) D-Glucose 1-phosphate <=> UDP-glucose. UTP + D-Glucose 1-phosphate <=> Diphosphate + UDP-glucose (R00289, EC 2.7.7.9). Catalysed by UTP--glucose-1-phosphate uridylyltransferase: ABA45_10520.

Reaction sequence 5 (genes listed for only part of it):
1) D-Mannose => D-Mannose 6-phosphate. Reaction R01326. No gene is listed for this step.
2) D-Mannose 6-phosphate <=> D-Mannose 1-phosphate (R01818, EC 5.4.2.8). Catalysed by phosphomannomutase: ABA45_02470; phosphomannomutase / phosphoglucomutase: ABA45_16685.
3) D-Mannose 1-phosphate <=> GDP-mannose. GTP + D-Mannose 1-phosphate <=> Diphosphate + GDP-mannose (R00885, EC 2.7.7.13). Catalysed by mannose-1-phosphate guanylyltransferase: cpsB (ABA45_03490), cpsB (ABA45_10310).

Further reactions:
  UDP-glucose <=> UDP-alpha-D-galactose (R00291, EC 5.1.3.2). Catalysed by UDP-glucose 4-epimerase: ABA45_10925.
  UDP-N-acetyl-alpha-D-glucosamine <=> UDP-N-acetyl-D-mannosamine (R00420, EC 5.1.3.14). Catalysed by UDP-N-acetylglucosamine 2-epimerase (non-hydrolysing): ABA45_11735.
  N-Acetyl-D-glucosamine => N-Acetyl-alpha-D-glucosamine 1-phosphate. N-Acetyl-D-glucosamine + ATP <=> N-Acetyl-alpha-D-glucosamine 1-phosphate + ADP (R08968, EC 2.7.1.162, 2.7.1.-). Catalysed by N-acetylmuramate 1-kinase: ABA45_16565.
  alpha-D-Glucose 6-phosphate <=> beta-D-Fructose 6-phosphate (R02740, EC 5.3.1.9). Catalysed by glucose-6-phosphate isomerase: ABA45_02945.
  alpha-D-Glucose 6-phosphate <=> D-Fructose 6-phosphate (R13199, EC 5.3.1.9). Catalysed by glucose-6-phosphate isomerase: ABA45_02945.
  D-Fructose => D-Fructose 6-phosphate. ATP + D-Fructose <=> ADP + D-Fructose 6-phosphate (R00760, EC 2.7.1.4). Catalysed by fructokinase: ABA45_10740.

This pathway is Amino sugar and nucleotide sugar metabolism - Marinobacter psychrophilus.
KEGG pathway mpq00520
Class: Metabolism > Glycan biosynthesis and metabolism

Modules complete in this genome:
  UDP-GlcNAc biosynthesis, prokaryotes, Fru-6P => UDP-GlcNAc (M00909)
  UDP-MurNAc biosynthesis, Fru-6P => UDP-MurNAc (M00995)
  UDP-GlcA/GalA biosynthesis, UDP-Glc => UDP-GlcA => UDP-GalA (M00999)
  UDP-MurNAc biosynthesis, anhMurNAc => UDP-MurNAc (M00996)
